L-proline biosynthesis I

Organism: Zea mays CML247
Source: MaizeGDB_E2P2_CML247 E2P2 pathway table (computationally predicted pathway/genome database)

Steps:
1. L-glutamate + ATP => γ-L-glutamyl 5-phosphate + ADP (EC 2.7.2.11; GLUTKIN-RXN)
   enzyme: glutamate 5-kinase, encoded by Zm00023ab189260, Zm00023ab298400, Zm00023ab358100, Zm00023ab378540
2. γ-L-glutamyl 5-phosphate + NADPH + H+ => L-glutamate 5-semialdehyde + phosphate + NADP+ (EC 1.2.1.41; GLUTSEMIALDEHYDROG-RXN)
   enzyme: glutamate-5-semialdehyde dehydrogenase, encoded by Zm00023ab189260, Zm00023ab298400, Zm00023ab358100, Zm00023ab378540
3. L-glutamate 5-semialdehyde <=> H+ + H2O + (S)-1-pyrroline-5-carboxylate (SPONTPRO-RXN; spontaneous)
4. (S)-1-pyrroline-5-carboxylate + NAD(P)H + 2 H+ => L-proline + NAD(P)+ (EC 1.5.1.2; PYRROLINECARBREDUCT-RXN)
   enzyme: pyrroline-5-carboxylate reductase, encoded by Zm00023ab011890, Zm00023ab145150

Genes (6): Zm00023ab189260, Zm00023ab298400, Zm00023ab358100, Zm00023ab378540, Zm00023ab011890, Zm00023ab145150

Identifier: PROSYN-PWY
Pathway class: L-proline Biosynthesis
Linked pathways: L-glutamate -> L-glutamate Biosynthesis
Evidence in the reference record: experimental
